Amino Acid Metabolism in Marinobacter nitratireducens AK21
Subsystem of EMBL GEMs Marinobacter nitratireducens AK21, a genome-scale metabolic model of Marinobacter nitratireducens AK21. It holds 3 reactions and 4 genes.
The model file names no subsystems; reactions are grouped by the subsystem or pathway that their identifiers have in BiGG, VMH, KEGG or MetaCyc, so a group may be only a fragment of its pathway.

1. L-alanine dehydrogenase, EC 1.4.1.1
   L-Alanine + H2O + NAD+ → H+ + NADH + Ammonium + Pyruvate  (cytosol)
   Genes: WP_036130045.1 or WP_036132874.1

2. Ornithine transacetylase, EC 2.3.1.35
   N2-Acetyl-L-ornithine + L-Glutamate ⇌ N-Acetyl-L-glutamate + Ornithine  (cytosol)
   Genes: WP_036131919.1

3. Phosphoserine:homoserine phosphotransferase
   L-Homoserine + O-Phospho-L-serine → O-Phospho-L-homoserine + L-Serine  (cytosol)
   Genes: WP_036127366.1